Vitamin B6 metabolism in unclassified Gemmiger (metagenomic species pangenome msp_0456)
Subsystem of Gut microbiome atlas model msp_0456, a genome-scale metabolic model of unclassified Gemmiger (metagenomic species pangenome msp_0456). It holds 6 reactions.
The model file names no subsystems; reactions are grouped by the subsystem or pathway that their identifiers have in BiGG, VMH, KEGG or MetaCyc, so a group may be only a fragment of its pathway.

- ATP + Pyridoxal => ADP + Pyridoxal phosphate in the cytosol. ATP:pyridoxal 5'-phosphotransferase (EC 2.7.1.35), no gene assigned.
- NADPH + H+ + Pyridoxal => NADP + Pyridoxol in the cytosol. Pyridoxine:NADP+ 4-oxidoreductase (EC 1.1.1.65), no gene assigned.
- ATP + Pyridoxol => ADP + Pyridoxine phosphate in the cytosol. ATP:pyridoxal 5'-phosphotransferase (EC 2.7.1.35), no gene assigned.
- ATP + PM => ADP + Pyridoxamine phosphate in the cytosol. ATP:pyridoxal 5'-phosphotransferase (EC 2.7.1.35), no gene assigned.
- 2-Oxoglutarate + 4-(Phosphonooxy)-threonine <=> L-Glutamate + 2-Oxo-3-hydroxy-4-phosphobutanoate in the cytosol. O-Phospho-4-hydroxy-L-threonine:2-oxoglutarate aminotransferase (EC 2.6.1.52), no gene assigned.
- H2O + 4-(Phosphonooxy)-threonine => Phosphate + H+ + 4-Hydroxy-L-threonine in the cytosol. O-Phospho-4-hydroxy-L-threonine phospho-lyase (adding water) (EC 4.2.3.1), no gene assigned.